N-acetylneuraminate degradation in Phocoenobacter uteri

Class: Amino-sugar metabolism. Proteins placed by automatic annotation (unreviewed entries).

Sub-pathway: D-fructose 6-phosphate from N-acetylneuraminate
Step 1 of 5: N-acetylneuraminate lyase (EC 4.1.3.3). Genes: nanA_2 (NCTC12872_01335, A0A379CAP9)
  aceneuramate = aldehydo-N-acetyl-D-mannosamine + pyruvate [RHEA:23296]
Step 3 of 5: N-acylglucosamine-6-phosphate 2-epimerase (EC 5.1.3.9). Genes: nanE (NCTC12872_01337, A0A379CAP2)
  an N-acyl-D-glucosamine 6-phosphate = an N-acyl-D-mannosamine 6-phosphate [RHEA:23932]
Step 5 of 5: glucosamine-6-phosphate deaminase (EC 3.5.99.6). Genes: nagB (NCTC12872_00406, A0A379C824)
  alpha-D-glucosamine 6-phosphate + H2O = beta-D-fructose 6-phosphate + NH4(+) [RHEA:12172]
